L-methionine biosynthesis via de novo pathway in Leminorella richardii

Class: Amino-acid biosynthesis. Proteins placed by automatic annotation (unreviewed entries).

Sub-pathway: L-homoserine from L-aspartate
Step 1 of 3: aspartate kinase (EC 2.7.2.4). Genes: lysC (NCTC12151_00430, A0A2X4XFT5)
  L-aspartate + ATP = 4-phospho-L-aspartate + ADP [RHEA:23776]
Step 1 of 3: aspartate kinase (EC 2.7.2.4); homoserine dehydrogenase (EC 1.1.1.3). Genes: metL (NCTC12151_00109, A0A2X4UMQ6), thrA (NCTC12151_02686, A0A2X4UV32)
  L-aspartate + ATP = 4-phospho-L-aspartate + ADP [RHEA:23776]
  L-homoserine + NAD(+) = L-aspartate 4-semialdehyde + NADH + H(+) [RHEA:15757]
  L-homoserine + NADP(+) = L-aspartate 4-semialdehyde + NADPH + H(+) [RHEA:15761]
Step 2 of 3: aspartate-semialdehyde dehydrogenase (EC 1.2.1.11). Genes: asd (NCTC12151_00206, A0A2X4U3V3)
  L-aspartate 4-semialdehyde + phosphate + NADP(+) = 4-phospho-L-aspartate + NADPH + H(+) [RHEA:24284]

Sub-pathway: L-methionine from L-homocysteine (MetE route)
Step 1 of 1: 5-methyltetrahydropteroyltriglutamate--homocysteine S-methyltransferase (EC 2.1.1.14). Genes: metE (NCTC12151_03544, A0A2X4Y6T7)
  5-methyltetrahydropteroyltri-L-glutamate + L-homocysteine = tetrahydropteroyltri-L-glutamate + L-methionine [RHEA:21196]

Sub-pathway: L-methionine from L-homocysteine (MetH route)
Step 1 of 1: methionine synthase (EC 2.1.1.13). Genes: metH (NCTC12151_00427, A0A2X4UR84)
  (6S)-5-methyl-5,6,7,8-tetrahydrofolate + L-homocysteine = (6S)-5,6,7,8-tetrahydrofolate + L-methionine [RHEA:11172]

Sub-pathway: O-succinyl-L-homoserine from L-homoserine
Step 1 of 1: homoserine O-succinyltransferase (EC 2.3.1.46). Genes: metA (NCTC12151_00426, A0A2X4UIZ7)
  L-homoserine + succinyl-CoA = O-succinyl-L-homoserine + CoA [RHEA:22008]
